Alcoholic liver disease - Physeter macrocephalus (sperm whale)
KEGG pathway pcad04936
Organism: Physeter macrocephalus (sperm whale) (Eukaryotes > Animals > Mammals > Artiodactyla)
Projected from a reference pathway through KEGG orthologs, so not all of it need apply to this organism.
Class: Human Diseases > Endocrine and metabolic disease

Interactions and regulation (reference wiring, genes placed by orthology)
Key: -> activation, -| inhibition, => induced expression, =| repressed expression, --- binding, -+- dissociation, ..> indirect effect, -/- lost interaction, ... state change.
C2 -> C3
C3 -> C3AR1
C3AR1 -> NFKB1/RELA (indirect effect)
NFKB1/RELA -/- NFKBIA
NFKB1/RELA => TNF; IL1B; IL6; IL12A/IL12B; CXCL8
102989916 [C4] -> C3
C5 -> C5AR1
C5AR1 -> NFKB1/RELA (indirect effect)
CD14 -> TLR4
TLR4 -> the complex of MYD88 + TIRAP
Ethanol -> C1QA/C1QB/C1QC
Ethanol -> IL17A (indirect effect)
IL17A -> the complex of IL17RA + IL17RC
the complex of IL17RA + IL17RC -> NFKBIA (indirect effect)
the complex of LY96 + TLR4 -> TICAM1
TICAM1 -> the complex of TRAF3 + TRAF6
MYD88 -> the complex of IRAK1 + IRAK4
the complex of IRAK1 + IRAK4 -> TRAF6
TRAF6 -> the complex of MAP3K7 + TAB1 + TAB2
the complex of MAP3K7 + TAB1 + TAB2 -> CHUK group (CHUK, IKBKB, IKBKG, 114485485 [IKBKG]) (phosphorylation)
CHUK group phosphorylates NFKBIA
TRAF3 -> the complex of TBK1 + IKBKE
the complex of TBK1 + IKBKE -> IRF3 (phosphorylation)
IRF3 => 102980314 [IFNA]/112065747 [IFNA]; IFNB1
NFKB1/RELA => 102981375 [CXCL1_2_3]/102982314 [CXCL1_2_3]/112062060 [CXCL1_2_3]
FASLG -> FAS
FAS -> 102973514 [FADD]/112067437 [FADD]
102973514 [FADD]/112067437 [FADD] -> CASP8
CASP8 -> CASP3
TNF -> TNFRSF1A
TNFRSF1A -> the complex of 102973514 [FADD]/112067437 [FADD] + TRADD; the complex of RIPK1 + TRADD
TNFRSF1A -> SREBF1 (indirect effect)
the complex of 102973514 [FADD]/112067437 [FADD] + TRADD -> CASP8
the complex of RIPK1 + TRADD -> the complex of MAP3K7 + TAB3 + TAB2
the complex of MAP3K7 + TAB3 + TAB2 -> CHUK group (phosphorylation)
SREBF1 -> SREBF1 (indirect effect)
SREBF1 => FASN; ACACA; SCD/SCD5; LPIN3/LPIN2/102980075 [LPIN]
TRA2B/TRA2A -> LPIN3/LPIN2/102980075 [LPIN]
LPIN3/LPIN2/102980075 [LPIN] -> the complex of PPARA + PPARGC1A
LPIN3/LPIN2/102980075 [LPIN] -| SREBF1
the complex of PPARA + PPARGC1A => 102992378 [CPT1A]; ACADVL; ACADM; ACOX3/ACOX1; FABP1
ADIPOQ -> ADIPOR1 group (ADIPOR1, ADIPOR2, 102988582 [ADIPOR], 102996013 [ADIPOR], 112066338 [ADIPOR])
ADIPOR1 group -> Calcium cation (indirect effect)
Calcium cation -> CAMKK2
CAMKK2 -> PRKAA1 group (PRKAA1, PRKAA2, PRKAB2, PRKAB1, PRKAG1, PRKAG2, PRKAG3) (phosphorylation)
PRKAA1 group -> PPARGC1A; MLYCD (phosphorylation)
PRKAA1 group -| ACACB; ACACA (phosphorylation)
PRKAA1 group -> NAD+
PRKAA1 group -| SREBF1 (indirect effect)
NAD+ -> SIRT1
Ethanol -| ADIPOR1 group; PRKAA1 group (indirect effect)
Ethanol -> NOX4
NOX4 -> Reactive oxygen species
Reactive oxygen species -| AKT3/AKT1/102990087 [AKT]
Reactive oxygen species -> MAP3K5; MAP2K3/MAP2K6; MAP3K14
MAP3K5 -> MAP2K4/MAP2K7
MAP2K4/MAP2K7 -> MAPK9/MAPK10/MAPK8 (phosphorylation)
AKT3/AKT1/102990087 [AKT] -> CTNNB1 (phosphorylation)
AKT3/AKT1/102990087 [AKT] -| GSK3B (phosphorylation)
GSK3B -| CTNNB1 (phosphorylation)
CTNNB1 -> TCF7 group (TCF7, TCF7L1, TCF7L2, LEF1)
TCF7 group => CCND1
MAP2K3/MAP2K6 -> MAPK12 group (MAPK12, MAPK11, MAPK14, MAPK13)
MAP3K14 -> CHUK group
NFKBIA -/- RELA/NFKB1
Acetaldehyde -| PRKAA1 group (indirect effect)
Malonyl-CoA -| CPT1B/CPT1C/102992378 [CPT1A]
Reactive oxygen species -| PRKAA1 group (indirect effect)

Genes
ADH5 (102977780): alcohol dehydrogenase class-3 [K00121; EC 1.1.1.284, 1.1.1.1]
ALDH2 (102976726): aldehyde dehydrogenase, mitochondrial isoform X1 [K00128; EC 1.2.1.3]
ALDH3A2 (102988318): aldehyde dehydrogenase family 3 member A2 [K00128; EC 1.2.1.3]
ALDH1B1 (102989672): aldehyde dehydrogenase X, mitochondrial [K00128; EC 1.2.1.3]
ALDH9A1 (102978670): 4-trimethylaminobutyraldehyde dehydrogenase isoform X1 [K00149; EC 1.2.1.47, 1.2.1.3]
ACOX3 (102982781): peroxisomal acyl-coenzyme A oxidase 3 isoform X3 [K00232; EC 1.3.3.6]
ACOX1 (102988733): peroxisomal acyl-coenzyme A oxidase 1 isoform X1 [K00232; EC 1.3.3.6]
ACADM (102977436): medium-chain specific acyl-CoA dehydrogenase, mitochondrial [K00249; EC 1.3.8.7]
SCD (102978230): stearoyl-CoA desaturase [K00507; EC 1.14.19.1]
SCD5 (102979870): stearoyl-CoA desaturase 5 [K00507; EC 1.14.19.1]
FASN (102976967): fatty acid synthase [K00665; EC 2.3.1.85]
C2 (102992128): complement C2 isoform X1 [K01332; EC 3.4.21.43]
MLYCD (102981516): malonyl-CoA decarboxylase, mitochondrial isoform X2 [K01578; EC 4.1.1.9]
ACACB (102992865): acetyl-CoA carboxylase 2 isoform X1 [K01946; EC 6.4.1.2, 6.3.4.14, 2.1.3.15]
CTNNB1 (102987227): catenin beta-1 [K02105]
CASP3 (102977692): caspase-3 [K02187; EC 3.4.22.56]
102973514: FAS-associated death domain protein [K02373]
112067437: FAS-associated death domain protein [K02373]
NFKB1 (102981135): nuclear factor NF-kappa-B p105 subunit isoform X1 [K02580]
TCF7 (102992878): transcription factor 7 isoform X7 [K02620]
RIPK1 (102985812): receptor-interacting serine/threonine-protein kinase 1 [K02861; EC 2.7.11.1]
GSK3B (102978702): glycogen synthase kinase-3 beta isoform X1 [K03083; EC 2.7.11.26]
TNF (102983069): tumor necrosis factor [K03156]
TNFRSF1A (102980613): tumor necrosis factor receptor superfamily member 1A isoform X1 [K03158]
TRADD (102986061): tumor necrosis factor receptor type 1-associated DEATH domain protein isoform X1 [K03171]
TRAF3 (102974816): TNF receptor-associated factor 3 [K03174]
TRAF6 (102993207): TNF receptor-associated factor 6 isoform X2 [K03175; EC 2.3.2.27]
C1QA (102973376): complement C1q subcomponent subunit A [K03986]
C1QB (102978873): complement C1q subcomponent subunit B [K03987]
C1QC (102973652): complement C1q subcomponent subunit C [K03988]
102989916: complement C4 [K03989]
C3 (102979432): complement C3 [K03990]
C5 (102979563): complement C5 [K03994]
C3AR1 (102982817): C3a anaphylatoxin chemotactic receptor [K04009]
C5AR1 (102976859): C5a anaphylatoxin chemotactic receptor 1 [K04010]
FASLG (102979864): tumor necrosis factor ligand superfamily member 6 [K04389]
FAS (102985097): tumor necrosis factor receptor superfamily member 6 isoform X1 [K04390]
CD14 (102990526): monocyte differentiation antigen CD14 [K04391]
CASP8 (102988082): caspase-8 isoform X1 [K04398; EC 3.4.22.61]
TAB1 (102983590): TGF-beta-activated kinase 1 and MAP3K7-binding protein 1 isoform X3 [K04403]
TAB2 (102996495): TGF-beta-activated kinase 1 and MAP3K7-binding protein 2 isoform X1 [K04404]
MAP3K5 (102976909): mitogen-activated protein kinase kinase kinase 5 isoform X1 [K04426; EC 2.7.11.25]
MAP3K7 (102995727): mitogen-activated protein kinase kinase kinase 7 isoform X1 [K04427; EC 2.7.11.25]
MAP2K4 (102993818): dual specificity mitogen-activated protein kinase kinase 4 isoform X1 [K04430; EC 2.7.12.2]
MAP2K7 (102991774): dual specificity mitogen-activated protein kinase kinase 7 isoform X3 [K04431; EC 2.7.12.2]
MAP2K3 (102978047): dual specificity mitogen-activated protein kinase kinase 3 isoform X3 [K04432; EC 2.7.12.2]
MAP2K6 (102982175): dual specificity mitogen-activated protein kinase kinase 6 isoform X2 [K04433; EC 2.7.12.2]
MAPK9 (102977417): mitogen-activated protein kinase 9 isoform X1 [K04440; EC 2.7.11.24]
MAPK10 (102984741): mitogen-activated protein kinase 10 [K04440; EC 2.7.11.24]
MAPK8 (102996353): mitogen-activated protein kinase 8 isoform X3 [K04440; EC 2.7.11.24]
MAPK12 (102977531): mitogen-activated protein kinase 12 isoform X3 [K04441; EC 2.7.11.24]
MAPK11 (102977994): mitogen-activated protein kinase 11 isoform X1 [K04441; EC 2.7.11.24]
MAPK14 (102989111): mitogen-activated protein kinase 14 isoform X1 [K04441; EC 2.7.11.24]
MAPK13 (102990302): mitogen-activated protein kinase 13 isoform X3 [K04441; EC 2.7.11.24]
AKT3 (102976971): RAC-gamma serine/threonine-protein kinase isoform X3 [K04456; EC 2.7.11.1]
AKT1 (102981524): RAC-alpha serine/threonine-protein kinase isoform X1 [K04456; EC 2.7.11.1]
102990087: RAC-beta serine/threonine-protein kinase [K04456; EC 2.7.11.1]
MAP3K14 (102991269): mitogen-activated protein kinase kinase kinase 14 [K04466; EC 2.7.11.25]
CHUK (102977668): inhibitor of nuclear factor kappa-B kinase subunit alpha isoform X2 [K04467; EC 2.7.11.10]
TCF7L1 (102974053): transcription factor 7-like 1 [K04490]
TCF7L2 (102987858): transcription factor 7-like 2 isoform X1 [K04491]
LEF1 (102996605): lymphoid enhancer-binding factor 1 isoform X1 [K04492]
CCND1 (102996914): G1/S-specific cyclin-D1 [K04503]
IL1B (102994188): interleukin-1 beta [K04519]
MYD88 (102974002): myeloid differentiation primary response protein MyD88 isoform X1 [K04729]
IRAK1 (112062410): interleukin-1 receptor-associated kinase 1 [K04730; EC 2.7.11.1]
IRAK4 (102982312): interleukin-1 receptor-associated kinase 4 isoform X1 [K04733; EC 2.7.11.1]
NFKBIA (102973672): NF-kappa-B inhibitor alpha [K04734]
RELA (102974198): transcription factor p65 isoform X1 [K04735]
IL17RA (102990044): interleukin-17 receptor A [K05164]
IL17RC (102977652): interleukin-17 receptor C isoform X3 [K05166]
LBP (102981965): lipopolysaccharide-binding protein [K05399]
LY96 (102993075): lymphocyte antigen 96 isoform X1 [K05400]
TIRAP (102979480): toll/interleukin-1 receptor domain-containing adapter protein [K05403]
IL6 (102980126): interleukin-6 [K05405]
IL12A (102982335): interleukin-12 subunit alpha [K05406]
TBK1 (102994775): serine/threonine-protein kinase TBK1 isoform X1 [K05410; EC 2.7.11.10]
IRF3 (102986279): interferon regulatory factor 3 isoform X1 [K05411]
102980314: interferon alpha [K05414]
112065747: interferon alpha [K05414]
IFNB1 (102990155): interferon beta [K05415]
IL12B (102980587): interleukin-12 subunit beta [K05425]
IL17A (102979991): interleukin-17A isoform X2 [K05489]
102981375: C-X-C motif chemokine 1/2/3 [K05505]
102982314: C-X-C motif chemokine 1/2/3 [K05505]
112062060: C-X-C motif chemokine 1/2/3 [K05505]
TICAM1 (102975837): TIR domain-containing adapter molecule 1 [K05842]
SREBF1 (102996789): sterol regulatory element-binding protein 1 isoform X1 [K07197]
PRKAA1 (102987031): 5'-AMP-activated protein kinase catalytic subunit alpha-1 isoform X1 [K07198; EC 2.7.11.31]
PRKAA2 (102991456): 5'-AMP-activated protein kinase catalytic subunit alpha-2 [K07198; EC 2.7.11.31]
PRKAB2 (102993617): 5'-AMP-activated protein kinase subunit beta-2 [K07199]
PRKAB1 (102995296): 5'-AMP-activated protein kinase subunit beta-1 isoform X1 [K07199]
PRKAG1 (102982412): 5'-AMP-activated protein kinase subunit gamma-1 isoform X2 [K07200]
PRKAG2 (102990899): 5'-AMP-activated protein kinase subunit gamma-2 isoform X5 [K07200]
PRKAG3 (102993441): 5'-AMP-activated protein kinase subunit gamma-3 isoform X1 [K07200]
FOXO1 (102980680): forkhead box protein O1 [K07201]
PPARGC1A (102979895): peroxisome proliferator-activated receptor gamma coactivator 1-alpha isoform X4 [K07202]
IKBKB (102976706): inhibitor of nuclear factor kappa-B kinase subunit beta [K07209; EC 2.7.11.10]
IKBKG (102980964): NF-kappa-B essential modulator [K07210]
114485485: NF-kappa-B essential modulator-like isoform X1 [K07210]
IKBKE (102994478): inhibitor of nuclear factor kappa-B kinase subunit epsilon isoform X1 [K07211; EC 2.7.11.10]
PPARA (102980917): peroxisome proliferator-activated receptor alpha isoform X1 [K07294]
ADIPOQ (102986482): adiponectin [K07296]
ADIPOR1 (102973780): adiponectin receptor protein 1 isoform X4 [K07297]
ADIPOR2 (102985946): adiponectin receptor protein 2 isoform X1 [K07297]
102988582: adiponectin receptor [K07297]
102996013: adiponectin receptor [K07297]
112066338: adiponectin receptor [K07297]
CAMKK2 (102992365): calcium/calmodulin-dependent protein kinase kinase 2 isoform X1 [K07359; EC 2.7.11.17]
102993260: cytochrome P450 family 2 subfamily E1 [K07415; EC 1.14.14.-]
FABP1 (102980524): fatty acid-binding protein 1, liver [K08750]
102992378: carnitine O-palmitoyltransferase 1, liver isoform isoform X2 [K08765; EC 2.3.1.21]
FOXO3 (102980970): forkhead box protein O3 isoform X2 [K09408]
ACADVL (102973774): very long-chain specific acyl-CoA dehydrogenase, mitochondrial isoform X2 [K09479; EC 1.3.8.9]
CXCL8 (102979960): interleukin-8 [K10030]
TLR4 (102983076): toll-like receptor 4 isoform X1 [K10160]
ACACA (102976365): acetyl-CoA carboxylase 1 isoform X1 [K11262; EC 6.4.1.2, 6.3.4.14, 2.1.3.15]
SIRT1 (102993364): NAD-dependent protein deacetylase sirtuin-1 isoform X3 [K11411; EC 2.3.1.286]
TAB3 (102995606): TGF-beta-activated kinase 1 and MAP3K7-binding protein 3 [K12793]
TRA2B (102985397): transformer-2 protein [K12897]
TRA2A (102995356): transformer-2 protein [K12897]
ADH7 (102986777): LOW QUALITY PROTEIN: all-trans-retinol dehydrogenase [NAD(+)] ADH7 [K13951; EC 1.1.1.1]
102987348: alcohol dehydrogenase E chain [K13951; EC 1.1.1.1]
102992927: LOW QUALITY PROTEIN: all-trans-retinol dehydrogenase [NAD(+)] ADH4-like [K13980; EC 1.1.1.1]
ALDH7A1 (102990841): alpha-aminoadipic semialdehyde dehydrogenase [K14085; EC 1.2.1.31, 1.2.1.8, 1.2.1.3]
102980075: phosphatidate phosphatase LPIN1 isoform X1 [K15728; EC 3.1.3.4]
LPIN3 (102991043): phosphatidate phosphatase LPIN3 isoform X2 [K15728; EC 3.1.3.4]
LPIN2 (102991565): phosphatidate phosphatase LPIN2 isoform X6 [K15728; EC 3.1.3.4]
CPT1B (102980504): carnitine O-palmitoyltransferase 1, muscle isoform isoform X2 [K19523; EC 2.3.1.21]
CPT1C (102988534): carnitine O-palmitoyltransferase 1, brain isoform [K19524; EC 2.3.1.21]
NOX4 (102995848): NADPH oxidase 4 isoform X3 [K21423; EC 1.6.3.-]
